CDP-diacylglycerol biosynthesis in Nocardioides anomalus

Class: Phospholipid metabolism. Proteins placed by automatic annotation (unreviewed entries).

Sub-pathway: CDP-diacylglycerol from sn-glycerol 3-phosphate
Step 3 of 3: phosphatidate cytidylyltransferase (EC 2.7.7.41). Genes: G5V58_05950 (A0A6G6WB48)
  a 1,2-diacyl-sn-glycero-3-phosphate + CTP + H(+) = a CDP-1,2-diacyl-sn-glycerol + diphosphate [RHEA:16229]
